Organism: Qipengyuania algicida. Proteins placed by automatic annotation (unreviewed entries).

Sub-pathway: GMP from XMP (L-Gln route)
Step 1 of 1: GMP synthase (glutamine-hydrolyzing) (EC 6.3.5.2). Genes: guaA (GRI58_14990, A0A845ALS5)
  XMP + L-glutamine + ATP + H2O = GMP + L-glutamate + AMP + diphosphate + 2 H(+) [RHEA:11680]

Pathway: GMP biosynthesis (purine metabolism) in Qipengyuania algicida.
